Bradyrhizobium japonicum S04E-Bj
================================

Carbohydrate-active enzymes of this genome, by CAZy family (locus or protein name [GenBank protein]).
Taxonomy ID: 375
Lineage: cellular organisms; Bacteria; Pseudomonadati; Pseudomonadota; Alphaproteobacteria; Hyphomicrobiales; Nitrobacteraceae; Bradyrhizobium
Glycoside Hydrolases (GH) in 48 proteins; GlycosylTransferases (GT) in 65 proteins; Carbohydrate Esterases (CE) in 10 proteins; Carbohydrate-Binding Modules (CBM) in 5 proteins

GH1 (2): QIH96_41900 [WLB62976.1]; QIH96_32910 [WLB61271.1]
GH3 (2): QIH96_41085 [WLB62823.1]; QIH96_25280 (NagZ) [WLB59833.1]
GH5 (1): QIH96_17710 [WLB66913.1]
GH10 (1): QIH96_11015 [WLB65639.1]
GH12 (2): QIH96_07835 [WLB65126.1]; QIH96_09725 [WLB65421.1]
GH13 (4): QIH96_36470 [WLB61936.1]; QIH96_36475 (TreS) [WLB61937.1]; QIH96_36495 (TreY) [WLB61941.1]; QIH96_45610 [WLB63646.1]
GH15 (1): QIH96_36460 [WLB61934.1]
GH16 (1): QIH96_41905 [WLB62977.1]
GH17 (1): QIH96_24665 [WLB59719.1]
GH17+GT2 (1): QIH96_24675 [WLB59721.1]
GH23 (8): QIH96_35875 [WLB61821.1]; QIH96_29170 [WLB60556.1]; QIH96_27555 [WLB60253.1]; QIH96_04025 [WLB64456.1]; QIH96_27200 [WLB60184.1]; QIH96_25390 [WLB59854.1]; QIH96_14235 [WLB66254.1]; QIH96_16590 [WLB66699.1]
GH25 (1): QIH96_13135 [WLB66045.1]
GH28 (1): QIH96_09835 [WLB65435.1]
GH33 (1): QIH96_14140 [WLB66236.1]
GH39 (1): QIH96_11760 [WLB67800.1]
GH77 (1): QIH96_36465 (MalQ) [WLB61935.1]
GH79 (1): QIH96_36700 [WLB61982.1]
GH88 (1): QIH96_09005 [WLB65310.1]
GH102 (1): QIH96_01120 [WLB63910.1]
GH103 (7): QIH96_22565 [WLB59330.1]; QIH96_36055 [WLB61855.1]; QIH96_25095 [WLB59800.1]; QIH96_07155 [WLB65016.1]; QIH96_39590 [WLB62534.1]; QIH96_19825 [WLB67311.1]; QIH96_12110 [WLB65850.1]
GH130 (1): QIH96_37760 [WLB62179.1]
GH172 (1): QIH96_19805 [WLB67307.1]
GH176 (1): QIH96_14510 [WLB66304.1]
GHnc (3): QIH96_37050 [WLB62047.1]; QIH96_37995 [WLB62225.1]; QIH96_11735 [WLB65778.1]
GT1 (2): QIH96_14065 [WLB66221.1]; QIH96_17295 [WLB66830.1]
GT2 (14): QIH96_32055 [WLB61108.1]; QIH96_31935 [WLB61084.1]; QIH96_40660 [WLB62740.1]; QIH96_23430 [WLB59483.1]; QIH96_40870 [WLB62780.1]; QIH96_30680 [WLB60841.1]; QIH96_09970 (NodC) [WLB65459.1]; QIH96_30095 [WLB60729.1]; QIH96_45210 [WLB63567.1]; QIH96_18150 [WLB66996.1]; QIH96_40865 [WLB68026.1]; QIH96_12175 [WLB67803.1]; QIH96_16545 [WLB66691.1]; QIH96_12300 [WLB65885.1]
GT4 (20): QIH96_31705 [WLB61039.1]; QIH96_44120 [WLB63374.1]; QIH96_22230 [WLB59265.1]; QIH96_22240 [WLB59267.1]; QIH96_35780 [WLB61802.1]; QIH96_32090 [WLB61115.1]; QIH96_26525 [WLB60060.1]; QIH96_44300 [WLB63402.1]; QIH96_31540 [WLB61007.1]; QIH96_37765 [WLB62180.1]; QIH96_11740 [WLB65779.1]; QIH96_18085 [WLB66983.1]; QIH96_11780 [WLB65786.1]; QIH96_11775 [WLB65785.1]; QIH96_16515 [WLB66685.1]; QIH96_17685 [WLB66908.1]; QIH96_11755 [WLB65782.1]; QIH96_16510 [WLB66684.1]; QIH96_14500 [WLB66302.1]; QIH96_11750 [WLB65781.1]
GT5 (2): QIH96_34825 (GlgA) [WLB61626.1]; QIH96_14630 (GlgA) [WLB66327.1]
GT9 (1): QIH96_31695 (WaaF) [WLB61037.1]
GT19 (1): QIH96_25780 (LpxB) [WLB59925.1]
GT20 (3): QIH96_37550 [WLB62142.1]; QIH96_09570 (fragment) [WLB65403.1]; QIH96_02710 [WLB64208.1]
GT23 (1): QIH96_10000 [WLB65464.1]
GT26 (1): QIH96_40885 [WLB62783.1]
GT28 (1): QIH96_35600 (MurG) [WLB61770.1]
GT30 (1): QIH96_40590 [WLB62726.1]
GT32 (1): QIH96_01850 [WLB64045.1]
GT35 (1): QIH96_05365 [WLB64674.1]
GT39 (1): QIH96_11945 [WLB65818.1]
GT41 (1): QIH96_16495 [WLB66681.1]
GT51 (5): QIH96_23415 (PbpC) [WLB59480.1]; QIH96_45375 (MtgA) [WLB63600.1]; QIH96_45560 [WLB63637.1]; QIH96_16285 [WLB66642.1]; QIH96_22180 [WLB67756.1]
GT119 (1): QIH96_35605 (FtsW) [WLB61771.1]
GT121 (3): QIH96_22225 [WLB59264.1]; QIH96_35695 [WLB61787.1]; QIH96_31680 [WLB67959.1]
GTnc (4): QIH96_32045 (PseG) [WLB61106.1]; QIH96_31670 [WLB61033.1]; QIH96_16110 [WLB66609.1]; QIH96_12520 [WLB65925.1]
CE4 (7): QIH96_32830 (PuuE) [WLB61255.1]; QIH96_01520 [WLB63981.1]; QIH96_09965 (NodB) [WLB65458.1]; QIH96_27725 [WLB60287.1]; QIH96_04090 (fragment) [WLB68101.1]; QIH96_21420 [WLB67614.1]; QIH96_13945 [WLB66198.1]
CE8 (1): QIH96_09840 [WLB65436.1]
CE9 (1): QIH96_34135 [WLB61497.1]
CE11 (1): QIH96_35565 (LpxC) [WLB61763.1]
CBM48+GH13 (3): QIH96_36490 (TreZ) [WLB61940.1]; QIH96_36485 (GlgX) [WLB61939.1]; QIH96_36480 (GlgB) [WLB61938.1]
CBM50 (1): QIH96_02560 [WLB64180.1]
CBM50+CBM50 (1): QIH96_25225 [WLB59822.1]